Transport, Outer Membrane in Desulfonatronovibrio magnus AHT22
Subsystem of EMBL GEMs Desulfonatronovibrio magnus AHT22, a genome-scale metabolic model of Desulfonatronovibrio magnus AHT22. It holds 18 reactions and 5 genes.
The model file names no subsystems; reactions are grouped by the subsystem or pathway that their identifiers have in BiGG, VMH, KEGG or MetaCyc, so a group may be only a fragment of its pathway.

- 3-Methylbutanoic acid [extracellular space] <-> 3-Methylbutanoic acid [periplasm]. 3-methylbutanoic acid transport via diffusion (extracellular to periplasm), encoded by WP_045210660.1.
- Arsenate [extracellular space] <-> Arsenate [periplasm]. Arsenate transporter (extracellular to periplasm), encoded by WP_045210660.1.
- Butanol [extracellular space] <-> Butanol [periplasm]. Butanol transport via diffusion (extracellular to periplasm), encoded by WP_045210660.1.
- Dodecanoate (n-C12:0) [extracellular space] -> Dodecanoate (n-C12:0) [periplasm]. Fatty acid (dodecanoate) transport via facilitated irreversible diffusion (extracellular to periplasm), encoded by WP_084591140.1.
- Fe-enterobactin [extracellular space] + H+ [periplasm] -> H+ [cytosol] + Fe-enterobactin [periplasm]. Fe-enterobactin transport via ton system (extracellular), encoded by WP_045217003.1 and WP_045217004.1 and WP_045217067.1.
- Guanine [extracellular space] <-> Guanine [periplasm]. Guanine transport via diffusion (extracellular to periplasm), encoded by WP_045210660.1.
- Hexadecanoate (n-C16:0) [extracellular space] -> Hexadecanoate (n-C16:0) [periplasm]. Hexadecanoate transport via facilitated irreversible diffusion (extracellular to periplasm), encoded by WP_084591140.1.
- Hexadecenoate (n-C16:1) [extracellular space] -> Hexadecenoate (n-C16:1) [periplasm]. Hexadecenoate transport via facilitated irreversible diffusion (extracellular to periplasm), encoded by WP_084591140.1.
- KDO(2)-lipid IV(A) [periplasm] -> KDO(2)-lipid IV(A) [extracellular space]. KDO(2)-lipid IV A transport via vector (periplasm to extracellular), no gene assigned.
- Octadecanoate (n-C18:0) [extracellular space] -> Octadecanoate (n-C18:0) [periplasm]. Octadecanoate transport via facilitated irreversible diffusion (extracellular to periplasm), encoded by WP_084591140.1.
- Octadecenoate (n-C18:1) [extracellular space] -> Octadecenoate (n-C18:1) [periplasm]. Octadecenoate (n-C18:1) transport via facilitated irreversible diffusion (extracellular to periplasm), encoded by WP_084591140.1.
- Oxalate [extracellular space] <-> Oxalate [periplasm]. Oxalate:Formate antiporter (extracellular to periplasm), encoded by WP_045210660.1.
- Protoheme [periplasm] -> Protoheme [extracellular space]. Protoheme transport irreversible out via diffusion (periplasm to extracellular), no gene assigned.
- 1-Propanol [extracellular space] <-> 1-Propanol [periplasm]. Propanol transport via diffusion (extracellular to periplasm), encoded by WP_045210660.1.
- H+ [periplasm] + Salmochelin-S4-Fe-III [extracellular space] -> H+ [cytosol] + Salmochelin-S4-Fe-III [periplasm]. Salmochelin S4 Fe III transport via ton system extracellular, no gene assigned.
- Toluene [extracellular space] <-> Toluene [periplasm]. Toluene  outer membrane porin transport, encoded by WP_045210660.1.
- Tetradecanoate (n-C14:0) [extracellular space] -> Tetradecanoate (n-C14:0) [periplasm]. Tetradecanoate transport via facilitated irreversible diffusion (extracellular to periplasm), encoded by WP_084591140.1.
- Tetradecenoate (n-C14:1) [extracellular space] -> Tetradecenoate (n-C14:1) [periplasm]. Tetradecenoate transport via facilitated irreversible diffusion (extracellular to periplasm), encoded by WP_084591140.1.

Genes: WP_045210660.1, WP_084591140.1, WP_045217003.1, WP_045217004.1, WP_045217067.1